# Sulfur metabolism - Oscillibacter hominis
KEGG pathway ohi00920
Organism: Oscillibacter hominis (Prokaryotes > Bacteria > Clostridia > Oscillibacter)
Projected from a reference pathway through KEGG orthologs, so not all of it need apply to this organism.
Only part of this genome's gene assignments is listed here.
Class: Metabolism > Energy metabolism

Sulfur is an essential element for life and the metabolism of organic sulfur compounds plays an important role in the global sulfur cycle. Sulfur occurs in various oxidation states ranging from +6 in sulfate to -2 in sulfide (H2S). Sulfate reduction can occur in both an energy consuming assimilatory pathway and an energy producing dissimilatory pathway. The assimilatory pathway, which is found in a wide range of organisms, produces reduced sulfur compounds for the biosynthesis of S-containing amino acids and does not lead to direct excretion of sulfide. In the dissimilatory pathway, which is restricted to obligatory anaerobic bacterial and archaeal lineages, sulfate (or sulfur) is the terminal electron acceptor of the respiratory chain producing large quantities of inorganic sulfide. Both pathways start from the activation of sulfate by reaction with ATP to form adenylyl sulfate (APS). In the assimilatory pathway APS is converted to 3'-phosphoadenylyl sulfate (PAPS) and then reduced to sulfite, and sulfite is further reduced to sulfide by the assimilatory sulfite reductase. In the dissimilatory pathway APS is directly reduced to sulfite, and sulfite is further reduced to sulfide by the dissimilatory sulfite reductase. The capacity for oxidation of sulfur is quite widespread among bacteria and archaea, comprising phototrophs and chemolithoautotrophs. The SOX (sulfur-oxidation) system is a well-known sulfur oxidation pathway and is found in both photosynthetic and non-photosynthetic sulfur-oxidizing bacteria. Green sulfur bacteria and purple sulfur bacteria carry out anoxygenic photosynthesis with reduced sulfur compounds such as sulfide and elemental sulfur, as well as thiosulfate (in some species with the SOX system), as the electron donor for photoautotrophic growth. In some chemolithoautotrophic sulfur oxidizers (such as Thiobacillus denitrificans), it has been suggested that dissimilatory sulfur reduction enzymes operate in the reverse direction, forming a sulfur oxidation pathway from sulfite to APS and then to sulfate.

## Cysteine biosynthesis, serine => cysteine (module M00021, complete in this genome)
Step 1: L-Serine => O-Acetyl-L-serine. L-Serine + Acetyl-CoA <=> O-Acetyl-L-serine + CoA (R00586, EC 2.3.1.30). Catalysed by serine O-acetyltransferase: cysE (H8790_09310).
Step 2: O-Acetyl-L-serine + Hydrogen sulfide => L-Cysteine. O-Acetyl-L-serine + Hydrogen sulfide <=> L-Cysteine + Acetate (R00897, EC 2.5.1.47). Catalysed by cysteine synthase: cysK (H8790_04215), cysK (H8790_10505).

## Further reactions
  L-Homoserine => O-Succinyl-L-homoserine. Succinyl-CoA + L-Homoserine <=> CoA + O-Succinyl-L-homoserine (R01777, EC 2.3.1.46). Catalysed by homoserine O-succinyltransferase/O-acetyltransferase: metA (H8790_08350).

## Modules complete in this genome
  Cysteine biosynthesis, serine => cysteine (M00021)
